Organism: Schrenkiella parvula
Source: MapMan bin assignment (PLAZA 5.0)

Genes assigned to this bin (1):
- Sp6g25640

MapMan bin: Cell cycle organisation > cytokinesis > phragmoplast microtubule organization > protein kinase (RUK)
Identifier: 13.4.3.3
Parent bin: Cell cycle organisation > cytokinesis > phragmoplast microtubule organization
